Pathway: Hippo signaling pathway - fly - Harpegnathos saltator (Jerdon's jumping ant)
KEGG pathway hst04391
Organism: Harpegnathos saltator (Jerdon's jumping ant) (Eukaryotes > Animals > Insects > Hymenoptera)
Projected from a reference pathway through KEGG orthologs, so not all of it need apply to this organism.
Class: Environmental Information Processing > Signal transduction

Interactions and regulation (reference wiring, genes placed by orthology)
ds/105188620 [DCHS1_2] binds ft.
ft indirectly inhibits dachs.
ft activates 105182289 [EX].
dachs inhibits wts.
wts inhibits yki by phosphorylation.
105182289 [EX] binds Mer.
105182289 [EX] activates hpo.
Mer binds 105183208 [WWC1].
Mer activates 105190983 [SAV1].
105183208 [WWC1] activates 105190983 [SAV1].
hpo activates wts and mats by phosphorylation.
ed binds ed.
ed binds 105183366 [ACTB_G1].
105183366 [ACTB_G1] indirectly inhibits wts.
105188474 [CSNK1E] activates ft by phosphorylation.
lft activates ft.
l(2)gl inhibits aPKC.
aPKC indirectly activates Rassf.
Rassf inhibits hpo.
egr activates wgn.
wgn indirectly activates bsk.
bsk indirectly inhibits wts.
105189558 [RERE] binds ft.
app indirectly activates dachs.
The complex of yki + 105181858 [TEAD] induces expression of CycE, 105182289 [EX], 105183208 [WWC1], crb, dally, wg, vn and 105186150 [KRN].
crb binds crb.
crb activates 105182289 [EX].
jub inhibits 105190983 [SAV1] and wts.
l(2)gl indirectly inhibits yki.

Genes
lft (105184330): protein limb expression 1 homolog isoform X1 [K16673]
105188620: protein dachsous [K16507]
ds (105188619): protein dachsous [K16507]
ft (105190238): LOW QUALITY PROTEIN: cadherin-related tumor suppressor [K16669]
105188474: casein kinase I isoform X2 [K08960; EC 2.7.11.1]
105189558: arginine-glutamic acid dipeptide repeats protein isoform X2 [K05628]
app (105183941): palmitoyltransferase app [K16675; EC 2.3.1.225]
Zyx (105189560): thyroid receptor-interacting protein 6 isoform X1 [K16676]
dachs (105183475): unconventional myosin-IXb isoform X1 [K16677]
l(2)gl (105188450): lethal(2) giant larvae protein homolog 1 isoform X3 [K06094]
aPKC (105187337): atypical protein kinase C isoform X1 [K06069; EC 2.7.11.13]
Rassf (105180633): uncharacterized protein LOC105180633 [K09851]
mts (105189916): serine/threonine-protein phosphatase 2A catalytic subunit alpha isoform [K04382; EC 3.1.3.16]
Pp2A-29B (105185991): serine/threonine-protein phosphatase 2A 65 kDa regulatory subunit A alpha isoform isoform X1 [K03456]
tws (105180873): protein phosphatase PP2A 55 kDa regulatory subunit isoform X2 [K04354]
egr (105186058): uncharacterized protein LOC105186058 [K16678]
wgn (105180687): tumor necrosis factor receptor superfamily member wengen isoform X2 [K16679]
bsk (105191959): stress-activated protein kinase JNK isoform X1 [K04440; EC 2.7.11.24]
ed (105188584): hemicentin-1 isoform X1 [K16680]
105183366: actin-5C [K05692]
crb (105192674): protein crumbs isoform X1 [K16681]
105182286: partitioning defective 3 homolog [K04237]
par-6 (105190038): partitioning defective protein 6 [K06093]
105191360: partitioning defective 6 homolog beta [K06093]
105182842: MAGUK p55 subfamily member 5-A [K06091]
jub (105187797): LIM domain-containing protein jub [K16682]
scrib (105184576): protein lap4 isoform X4 [K16175]
dlg1 (105190839): disks large homolog 4 isoform X1 [K12076]
Dlg5 (105181380): disks large homolog 5 isoform X1 [K24050]
105182289: protein expanded isoform X1 [K16683]
Mer (105186888): merlin isoform X1 [K16684]
105183208: protein kibra [K16685]
hpo (105187019): serine/threonine-protein kinase 3 isoform X1 [K04412]
105190983: protein salvador homolog 1 isoform X1 [K16686]
wts (105192139): serine/threonine-protein kinase Warts [K08791; EC 2.7.11.1]
mats (105191160): MOB kinase activator-like 1 isoform X1 [K06685]
yki (105188241): transcriptional coactivator YAP1 [K16687]
14-3-3zeta (105182505): 14-3-3 protein zeta isoform X1 [K16197]
14-3-3epsilon (105186334): 14-3-3 protein epsilon isoform X2 [K06630]
Mad (105190637): protein mothers against dpp [K04676]
105181858: transcriptional enhancer factor TEF-1 [K09448]
hth (105182935): homeobox protein homothorax isoform X1 [K16672]
CycE (105184328): G1/S-specific cyclin-E1 [K06626]
dally (105184463): division abnormally delayed protein isoform X2 [K02306]
wg (105189237): protein Wnt-1 [K03209]
vn (105181399): protein vein isoform X1 [K16690]
105186150: uncharacterized protein LOC105186150 isoform X1 [K16691]
